A KEGG organism pathway
Organism: Jatrophihabitans sp. GAS493 (Prokaryotes > Bacteria > Actinomycetota > Jatrophihabitans)
Derived from the reference map by orthology, which does not show that the pathway is active here.
Only part of this genome's gene assignments is listed here.

[Reactions]
5,10-Methenyltetrahydrofolate => Tetrahydrofolate. 5'-Phosphoribosylglycinamide + 5,10-Methenyltetrahydrofolate + H2O <=> 5'-Phosphoribosyl-N-formylglycinamide + Tetrahydrofolate (R04326, EC 2.1.2.2). Catalysed by phosphoribosylglycinamide formyltransferase 1: SAMN05892883_1401.
10-Formyltetrahydrofolate <=> Tetrahydrofolate. 10-Formyltetrahydrofolate + 5'-Phosphoribosylglycinamide <=> Tetrahydrofolate + 5'-Phosphoribosyl-N-formylglycinamide (R04325, EC 2.1.2.2). Catalysed by phosphoribosylglycinamide formyltransferase 1: SAMN05892883_1401.
10-Formyltetrahydrofolate <=> Tetrahydrofolate. 10-Formyltetrahydrofolate + 1-(5'-Phosphoribosyl)-5-amino-4-imidazolecarboxamide <=> Tetrahydrofolate + 1-(5'-Phosphoribosyl)-5-formamido-4-imidazolecarboxamide (R04560, EC 2.1.2.3). Catalysed by phosphoribosylaminoimidazolecarboxamide formyltransferase / IMP cyclohydrolase: SAMN05892883_1402.

This pathway is One carbon pool by folate - Jatrophihabitans sp. GAS493.
KEGG pathway jat00670
Class: Metabolism > Metabolism of cofactors and vitamins
